3,4-dihydroxybenzoate biosynthesis in Actinomadura hallensis

Class: Aromatic compound metabolism. Proteins placed by automatic annotation (unreviewed entries).

Sub-pathway: 3,4-dihydroxybenzoate from 3-dehydroquinate
Step 2 of 2: 3-dehydroshikimate dehydratase (EC 4.2.1.118). Genes: FHX41_0527 (A0A543I8X0)
  3-dehydroshikimate = 3,4-dihydroxybenzoate + H2O [RHEA:24848]
